Tetrahydrofolate biosynthesis in Erysipelothrix larvae

Class: Cofactor biosynthesis. Proteins placed by automatic annotation (unreviewed entries).

Other members. Genes: AOC36_05200 (A0A0X8GZT2)
